EMBL GEMs Labrenzia alexandrii DFL 11: Histidine metabolism
Organism: Labrenzia alexandrii DFL 11
16 reactions and 18 genes.
The model file names no subsystems; reactions are grouped by the subsystem or pathway that their identifiers have in BiGG, VMH, KEGG or MetaCyc, so a group may be only a fragment of its pathway.

- Allantoate + H2O <=> (-)-Ureidoglycolate + Urea in the cytosol. Allantoate amidinohydrolase  reversible (EC 3.5.3.4), encoded by WP_040450918.1.
- ATP + Alpha-D-Ribose 5-phosphate <=> AMP + H+ + 5-Phospho-alpha-D-ribose 1-diphosphate in the cytosol. Phosphoribosylpyrophosphate synthetase (EC 2.7.6.1), encoded by WP_040450899.1.
- ATP + 5-Phospho-alpha-D-ribose 1-diphosphate => Diphosphate + 1-(5-Phosphoribosyl)-ATP in the cytosol. ATP phosphoribosyltransferase (EC 2.4.2.17), encoded by WP_008195632.1.
- H2O + 1-(5-Phosphoribosyl)-ATP => H+ + Diphosphate + 1-(5-Phosphoribosyl)-AMP in the cytosol. Phosphoribosyl-ATP pyrophosphatase (EC 3.6.1.31), encoded by WP_008191179.1 or WP_008193713.1.
- H2O + 1-(5-Phosphoribosyl)-AMP => 1-(5-Phosphoribosyl)-5-[(5-phosphoribosylamino)methylideneamino]imidazole-4-carboxamide in the cytosol. Phosphoribosyl-AMP cyclohydrolase (EC 3.5.4.19), encoded by WP_008191179.1 or WP_008193713.1 or WP_040450767.1.
- 1-(5-Phosphoribosyl)-5-[(5-phosphoribosylamino)methylideneamino]imidazole-4-carboxamide <=> 5-[(5-phospho-1-deoxyribulos-1-ylamino)methylideneamino]-1-(5-phosphoribosyl)imidazole-4-carboxamide in the cytosol. 1-(5-phosphoribosyl)-5-[(5-phosphoribosylamino)methylideneamino)imidazole-4-carboxamide isomerase (EC 5.3.1.16), encoded by WP_008193095.1.
- L-Glutamine + 5-[(5-phospho-1-deoxyribulos-1-ylamino)methylideneamino]-1-(5-phosphoribosyl)imidazole-4-carboxamide => 5-Amino-1-(5-Phospho-D-ribosyl)imidazole-4-carboxamide + D-erythro-1-(Imidazol-4-yl)glycerol 3-phosphate + L-Glutamate + H+ in the cytosol. Imidazole-glycerol-3-phosphate synthase (EC 4.1.3.-), encoded by WP_008193392.1 and WP_008195236.1.
- D-erythro-1-(Imidazol-4-yl)glycerol 3-phosphate => H2O + 3-(Imidazol-4-yl)-2-oxopropyl phosphate in the cytosol. Imidazoleglycerol-phosphate dehydratase (EC 4.2.1.19), encoded by WP_008194288.1.
- L-Glutamate + 3-(Imidazol-4-yl)-2-oxopropyl phosphate => 2-Oxoglutarate + L-Histidinol phosphate in the cytosol. Histidinol-phosphate transaminase (EC 2.6.1.9), encoded by WP_008192169.1.
- H2O + L-Histidinol phosphate => L-Histidinol + Phosphate in the cytosol. Histidinol-phosphatase (EC 3.1.3.15), encoded by WP_008191746.1 or WP_008194288.1.
- H2O + L-Histidinol + 2 Nicotinamide adenine dinucleotide => 3 H+ + L-Histidine + 2 Nicotinamide adenine dinucleotide - reduced in the cytosol. Histidinol dehydrogenase (EC 1.1.1.23), encoded by WP_008191179.1 or WP_040453047.1.
- L-Histidine => Ammonium + Urocanate in the cytosol. Histidase r (EC 4.3.1.3), encoded by WP_008190996.1.
- H2O + Urocanate => 4-Imidazolone-5-propanoate in the cytosol. Urocanase (EC 4.2.1.49), encoded by WP_008195564.1.
- H2O + 4-Imidazolone-5-propanoate => H+ + N-Formimidoyl-L-glutamate in the cytosol. Imidazolonepropionase (EC 3.5.2.7), encoded by WP_040450983.1.
- 2 H+ + H2O + N-Formimidoyl-L-glutamate => Ammonia + N-Formyl-L-glutamate in the cytosol. FORGLUIH (EC 3.5.3.13), encoded by WP_008191051.1.
- H2O + N-Formyl-L-glutamate => Formate + L-Glutamate + 2 H+ in the cytosol. N-Formyl-L-glutamate amidohydrolase (EC 3.5.1.68), encoded by WP_008194876.1.